Threonine and Lysine Metabolism in Thioalkalivibrio versutus D301
Subsystem of EMBL GEMs Thioalkalivibrio versutus D301, a genome-scale metabolic model of Thioalkalivibrio versutus D301. It holds 12 reactions and 10 genes.
The model file names no subsystems; reactions are grouped by the subsystem or pathway that their identifiers have in BiGG, VMH, KEGG or MetaCyc, so a group may be only a fragment of its pathway.

1. Aspartate-semialdehyde dehydrogenase, EC 1.2.1.11
   L-Aspartate 4-semialdehyde + Nicotinamide adenine dinucleotide phosphate + Phosphate ⇌ 4-Phospho-L-aspartate + H+ + Nicotinamide adenine dinucleotide phosphate - reduced  (cytosol)
   Genes: WP_047251021.1

2. Aspartate kinase, EC 2.7.2.4
   L-Aspartate + ATP ⇌ 4-Phospho-L-aspartate + ADP  (cytosol)
   Genes: WP_047251434.1

3. L-allo-threonine dehydrogenase, EC 1.1.1.381
   L-Allo-threonine + Nicotinamide adenine dinucleotide phosphate ⇌ L-2-Amino-3-oxobutanoate + H+ + Nicotinamide adenine dinucleotide phosphate - reduced  (cytosol)

4. Dihydrodipicolinate synthase
   L-Aspartate 4-semialdehyde + Pyruvate → 2,3-Dihydrodipicolinate + H+ + 2 H2O  (cytosol)
   Genes: WP_018145300.1

5. Dihydrodipicolinate reductase (NADPH), EC 1.3.1.26
   2,3-Dihydrodipicolinate + H+ + Nicotinamide adenine dinucleotide phosphate - reduced → Nicotinamide adenine dinucleotide phosphate + 2,3,4,5-Tetrahydrodipicolinate  (cytosol)
   Genes: WP_047250823.1

6. Tetrahydrodipicolinate succinylase, EC 2.3.1.117
   H2O + Succinyl-CoA + 2,3,4,5-Tetrahydrodipicolinate → Coenzyme A + N-Succinyl-2-L-amino-6-oxoheptanedioate  (cytosol)
   Genes: WP_018145491.1

7. Succinyldiaminopimelate transaminase, EC 2.6.1.17
   2-Oxoglutarate + N-Succinyl-LL-2,6-diaminoheptanedioate ⇌ L-Glutamate + N-Succinyl-2-L-amino-6-oxoheptanedioate  (cytosol)
   Genes: WP_047251272.1

8. Phospho-L-threonine phosphatase (periplasmic), EC 3.1.3
   H2O + L-Threonine O-3-phosphate → Phosphate + L-Threonine  (periplasm)

9. Succinyl-diaminopimelate desuccinylase, EC 3.5.1.18
   H2O + N-Succinyl-LL-2,6-diaminoheptanedioate → LL-2,6-Diaminoheptanedioate + Succinate  (cytosol)

10. Diaminopimelate epimerase, EC 5.1.1.7
   LL-2,6-Diaminoheptanedioate ⇌ Meso-2,6-Diaminoheptanedioate  (cytosol)
   Genes: WP_047251862.1

11. Diaminopimelate decarboxylase, EC 4.1.1.20
   Meso-2,6-Diaminoheptanedioate + H+ → CO2 + L-Lysine  (cytosol)
   Genes: WP_018938642.1 or WP_047250511.1

12. Threonine synthase, EC 4.2.3.1
   H2O + O-Phospho-L-homoserine → Phosphate + L-Threonine  (cytosol)
   Genes: WP_026289478.1

Genes: WP_047251021.1, WP_047251434.1, WP_018938642.1, WP_047250511.1, WP_047251862.1, WP_047250823.1, WP_018145300.1, WP_047251272.1, WP_018145491.1, WP_026289478.1